Proline biosynthesis in Opitutaceae bacterium TAV5

Genome GCA_000242935.3 (Verrucomicrobiota); 3 of 4 orthologous groups present.

- ProB, Glutamate 5-kinase (COG0263; EC 2.7.2.11): OPIT5_04130 (AHF89542.1, 371 aa)
  L-glutamate + ATP = L-glutamyl 5-phosphate + ADP
- ProA, Gamma-glutamyl phosphate reductase (COG0014; EC 1.2.1.41): OPIT5_07635 (AHF90115.1, 427 aa)
  L-glutamate 5-semialdehyde + phosphate + NADP(+) = L-glutamyl 5-phosphate + NADPH + H(+)
- ProC, Pyrroline-5-carboxylate reductase (COG0345; EC 1.5.1.2): OPIT5_21575 (AHF92460.1, 270 aa)
  (1) L-proline + NAD(+) = (S)-1-pyrroline-5-carboxylate + NADH + 2 H(+). (2) L-proline + NADP(+) = (S)-1-pyrroline-5-carboxylate + NADPH + 2 H(+)
Not found in this genome: OCDMu (COG2423)
